Organism: Spirodela polyrhiza
Source: MapMan bin assignment (MapMan store resource 545)

Subgroup 1 (1):
spipo11g0060500

Subgroup 2 (2):
spipo1g0072000, spipo6g0066900

Subgroup 3 (1):
spipo4g0017600

COP1-SPA subcomplex (3):
spipo0g0145800 spipo31g0000500 spipo8g0045300

MapMan bin: Protein homeostasis > ubiquitin-proteasome system > ubiquitin-fold protein conjugation > Cullin-based ubiquitylation complexes > CUL4-DDB1 E3 ubiquitin ligase complexes > substrate adaptor activities
Identifier: 19.2.2.8.3.4
Parent bin: Protein homeostasis > ubiquitin-proteasome system > ubiquitin-fold protein conjugation > Cullin-based ubiquitylation complexes > CUL4-DDB1 E3 ubiquitin ligase complexes
Child terms with annotated genes: Protein homeostasis > ubiquitin-proteasome system > ubiquitin-fold protein conjugation > Cullin-based ubiquitylation complexes > CUL4-DDB1 E3 ubiquitin ligase complexes > substrate adaptor activities > substrate adaptor (OZS3) (1); Protein homeostasis > ubiquitin-proteasome system > ubiquitin-fold protein conjugation > Cullin-based ubiquitylation complexes > CUL4-DDB1 E3 ubiquitin ligase complexes > substrate adaptor activities > substrate adaptor (ABD1) (2); Protein homeostasis > ubiquitin-proteasome system > ubiquitin-fold protein conjugation > Cullin-based ubiquitylation complexes > CUL4-DDB1 E3 ubiquitin ligase complexes > substrate adaptor activities > substrate adaptor (ASG2) (1); Protein homeostasis > ubiquitin-proteasome system > ubiquitin-fold protein conjugation > Cullin-based ubiquitylation complexes > CUL4-DDB1 E3 ubiquitin ligase complexes > substrate adaptor activities > COP1-SPA substrate adaptor subcomplex (3)
